Organism: Hordeum vulgare

Inferred computationally, by protein orthology, from the curated rice pathway; names of forms and residue numbers follow that pathway's proteins.

Steps (the source gives no order; links and order are inferred where one step's product is used by another):

Reaction 1: 9-cis-beta-carotene [plastid stroma]->9-cis-10'-apo-beta-carotenal [plastid stroma]
Equation: 9-cis-beta-carotene + O2 → 9-cis-10'-apo-beta-carotenal + beta-ionone
Compartment: plastid stroma
Enzyme or catalyst: HORVU.MOREX.r3.2HG0189730, oxidoreductase activity, acting on single donors with incorporation of molecular oxygen, incorporation of two atoms of oxygen (EC 1.13.11)
Next: step 2

Reaction 2: 9-cis-10'-apo-beta-carotenal [plastid stroma]->(2E,4E,6E)-7-hydroxy-4-methylhepta-2,4,6-trienal [plastid stroma]
Equation: 9-cis-10'-apo-beta-carotenal + 2 O2 → (2E,4E,6E)-7-hydroxy-4-methylhepta-2,4,6-trienal + carlactone
Compartment: plastid stroma
Enzyme or catalyst: Homologues of CCD8 (LOC_Os01g54270), oxidoreductase activity, acting on single donors with incorporation of molecular oxygen, incorporation of two atoms of oxygen (EC 1.13.11)
Where:
  Homologues of CCD8 (LOC_Os01g54270) = any of LOC123440243, LOC123441405

Members (3): HORVU.MOREX.r3.2HG0189730, LOC123440243, LOC123441405

Name of the pathway: Strigolactone biosynthesis
Plant Reactome R-HVU-5367729; GO: strigolactone biosynthetic process (GO:1901601)

Parent pathway: Hormone signaling, transport, and metabolism; Strigolactone signaling